Organism: Cryobacterium psychrotolerans. Proteins placed by automatic annotation (unreviewed entries).

Sub-pathway: AMP from IMP
Step 1 of 2: adenylosuccinate synthase (EC 6.3.4.4). Genes: purA (SAMN05216282_102152, A0A1G8YGU0)
  IMP + L-aspartate + GTP = N(6)-(1,2-dicarboxyethyl)-AMP + GDP + phosphate + 2 H(+) [RHEA:15753]

Pathway: AMP biosynthesis via de novo pathway (purine metabolism) in Cryobacterium psychrotolerans.
